Organism: Ginsengibacter hankyongi. Proteins placed by automatic annotation (unreviewed entries).

Sub-pathway: 2-hydroxy-3-oxobutyl phosphate from D-ribulose 5-phosphate
Step 1 of 1: 3,4-dihydroxy-2-butanone-4-phosphate synthase (EC 4.1.99.12); GTP cyclohydrolase II (EC 3.5.4.25). Genes: ribBA (FW778_01465, A0A5J5IKZ7)
  D-ribulose 5-phosphate = (2S)-2-hydroxy-3-oxobutyl phosphate + formate + H(+) [RHEA:18457]
  GTP + 4 H2O = 2,5-diamino-6-hydroxy-4-(5-phosphoribosylamino)-pyrimidine + formate + 2 phosphate + 3 H(+) [RHEA:23704]

Sub-pathway: 5-amino-6-(D-ribitylamino)uracil from GTP
Step 2 of 4: diaminohydroxyphosphoribosylaminopyrimidine deaminase (EC 3.5.4.26); 5-amino-6-(5-phosphoribosylamino)uracil reductase (EC 1.1.1.193). Genes: ribD (FW778_04630, A0A5J5IQF5)
  2,5-diamino-6-hydroxy-4-(5-phosphoribosylamino)-pyrimidine + H2O + H(+) = 5-amino-6-(5-phospho-D-ribosylamino)uracil + NH4(+) [RHEA:21868]
  5-amino-6-(5-phospho-D-ribitylamino)uracil + NADP(+) = 5-amino-6-(5-phospho-D-ribosylamino)uracil + NADPH + H(+) [RHEA:17845]

Sub-pathway: riboflavin from 2-hydroxy-3-oxobutyl phosphate and 5-amino-6-(D-ribitylamino)uracil
Step 1 of 2: 6,7-dimethyl-8-ribityllumazine synthase (EC 2.5.1.78). Genes: ribH (FW778_19185, A0A5J5IDP3)
  (2S)-2-hydroxy-3-oxobutyl phosphate + 5-amino-6-(D-ribitylamino)uracil = 6,7-dimethyl-8-(1-D-ribityl)lumazine + phosphate + 2 H2O + H(+) [RHEA:26152]

Pathway: riboflavin biosynthesis (cofactor biosynthesis) in Ginsengibacter hankyongi.
